A KEGG organism pathway
Organism: Thermococcus argininiproducens (Prokaryotes > Archaea > Methanobacteriota > Thermococcus)
Projected from a reference pathway through KEGG orthologs, so not all of it need apply to this organism.

Reactions
  beta-Alanine <=> 3-Oxopropanoate. beta-Alanine + 2-Oxoglutarate <=> 3-Oxopropanoate + L-Glutamate (R00908, EC 2.6.1.19). Catalysed by 4-aminobutyrate aminotransferase: K1720_02745, K1720_08160, K1720_08845.
  beta-Alanine => D-4'-Phosphopantothenate. ATP + (R)-4-Phosphopantoate + beta-Alanine <=> AMP + Diphosphate + D-4'-Phosphopantothenate (R09379, EC 6.3.2.36). Catalysed by 4-phosphopantoate---beta-alanine ligase: K1720_05885.
  L-Aspartate => beta-Alanine. L-Aspartate <=> beta-Alanine + CO2 (R00489, EC 4.1.1.11). Catalysed by tyrosine decarboxylase / aspartate 1-decarboxylase: mfnA (K1720_05430).

The pathway described above: beta-Alanine metabolism - Thermococcus argininiproducens
KEGG pathway thei00410
Class: Metabolism > Metabolism of other amino acids
